Organism: Homo sapiens

Components:
- BPNT1 (3'(2'),5'-bisphosphate nucleotidase 1, UniProt O95861)
- MTPN (Myotrophin, UniProt P58546)

hu.MAP: huMAP3_13684.1
Evidence: machine learning method evidence used in automatic assertion (ECO:0008004)

Complex: Predicted complex BPNT1-MTPN
Complex Portal accession: CPX-24548